Organism: Spirodela polyrhiza. PlantSEED functional roles with their genes and reactions; genes were assigned by protein similarity to curated Arabidopsis enzymes.

Fructose-bisphosphate aldolase class I (EC 4.1.2.13)
  genes: Spipo17G0014100, Spipo14G0038700, Spipo10G0033400, Spipo0G0009000, Spipo27G0016700, Spipo9G0033600
  beta-D-Fructose 1,6-bisphosphate <=> Glycerone-phosphate + Glyceraldehyde3-phosphate
  Sedoheptulose 1,7-bisphosphate <=> Glycerone-phosphate + D-Erythrose4-phosphate
Triosephosphate isomerase (EC 5.3.1.1)
  genes: Spipo11G0043100, Spipo22G0037600
  Glyceraldehyde3-phosphate <=> Glycerone-phosphate
Sedoheptulose-1,7-bisphosphatase (EC 3.1.3.37)
  genes: Spipo23G0006200
  H2O + Sedoheptulose 1,7-bisphosphate => Phosphate + Sedoheptulose7-phosphate
Transketolase (EC 2.2.1.1)
  genes: Spipo0G0117900, Spipo1G0088800
  Glyceraldehyde3-phosphate + beta-D-Fructose 6-phosphate <=> D-Xylulose5-phosphate + D-Erythrose4-phosphate
  Glyceraldehyde3-phosphate + Sedoheptulose7-phosphate <=> ribose-5-phosphate + D-Xylulose5-phosphate
Ribose 5-phosphate isomerase A (EC 5.3.1.6)
  genes: Spipo3G0090700
  ribose-5-phosphate <=> D-Ribulose5-phosphate
Phosphoribulokinase (EC 2.7.1.19)
  genes: Spipo30G0006100
  ATP + D-Ribulose5-phosphate <=> ADP + H+ + D-Ribulose 1,5-bisphosphate
Protein CP12, regulation of Calvin cycle via association/dissociation of PRK/CP12/GAPDH complex
  genes: Spipo12G0040500, Spipo5G0013800, Spipo0G0148300, Spipo29G0002100, Spipo7G0070300
  NADP + Phosphate + Glyceraldehyde3-phosphate <=> NADPH + H+ + 1,3-Bisphospho-D-glycerate
  ATP + D-Ribulose5-phosphate <=> ADP + H+ + D-Ribulose 1,5-bisphosphate
Ribulose bisphosphate carboxylase large chain (EC 4.1.1.39)
  genes: Spipo0G0168300
  O2 + D-Ribulose 1,5-bisphosphate => 2 H+ + 3-Phosphoglycerate + 2-Phosphoglycolate
  H2O + CO2 + D-Ribulose 1,5-bisphosphate <=> 2 H+ + 2 3-Phosphoglycerate
Ribulose bisphosphate carboxylase small chain (EC 4.1.1.39)
  genes: Spipo10G0010300, Spipo19G0027700, Spipo14G0042700, Spipo30G0009500
  O2 + D-Ribulose 1,5-bisphosphate => 2 H+ + 3-Phosphoglycerate + 2-Phosphoglycolate
  H2O + CO2 + D-Ribulose 1,5-bisphosphate <=> 2 H+ + 2 3-Phosphoglycerate
Phosphoglycerate kinase (EC 2.7.2.3)
  genes: Spipo13G0052200, Spipo13G0052100
  ATP + 3-Phosphoglycerate <=> ADP + 1,3-Bisphospho-D-glycerate
NADPH-dependent glyceraldehyde-3-phosphate dehydrogenase (EC 1.2.1.13)
  genes: Spipo4G0028200, Spipo1G0054300
  NADP + Phosphate + Glyceraldehyde3-phosphate <=> NADPH + H+ + 1,3-Bisphospho-D-glycerate
Fructose-1,6-bisphosphatase, type I (EC 3.1.3.11)
  genes: Spipo4G0110100, Spipo9G0039600, Spipo22G0041900, Spipo0G0024700
  H2O + beta-D-Fructose 1,6-bisphosphate <=> Phosphate + beta-D-Fructose 6-phosphate
Ribulose-phosphate 3-epimerase (EC 5.1.3.1)
  genes: Spipo9G0062700, Spipo25G0001700
  D-Ribulose5-phosphate <=> D-Xylulose5-phosphate

PlantSEED subsystem: Calvin-Benson-Bassham cycle.
Class: Central Carbon
MetaCyc pathways covered: Calvin-Benson-Bassham cycle